# Cellular respiration > pyruvate oxidation > mitochondrial pyruvate dehydrogenase complex > component E1 heterodimer > subunit alpha

Organism: Triticum dicoccoides
Source: MapMan bin assignment (PLAZA 5.0)

Genes assigned to this bin (4):
- TRIDC7AG025020
- TRIDC7BG015310
- LOC119315979 (pyruvate dehydrogenase E1 component subunit alpha-1, mitochondrial)
- TRIDC6BG054710

Identifier: 2.2.1.1.1
Parent bin: Cellular respiration > pyruvate oxidation > mitochondrial pyruvate dehydrogenase complex > component E1 heterodimer
